AGORA2 Veillonella sp 3 1 44, a genome-scale metabolic model of Veillonella sp 3 1 44: subsystems with one or two reactions

Glutathione metabolism
1. Alanyl Aminopeptidase (Cys-Gly) (AMPTASECG), EC 3.4.11.1, 3.4.11.2, 3.4.11.23, 3.4.13.-, 3.4.13.18
   L-cysteinylglycine + H2O → L-cysteine + Glycine  (cytosol)
   Genes: 457416.3.peg.1176 or 457416.3.peg.1498 or 457416.3.peg.303
2. Glutathione Peroxidase (GTHP), EC 1.11.1.9
   2 Reduced glutathione + Hydrogen peroxide → Oxidized glutathione + 2 H2O  (cytosol)
   Genes: 457416.3.peg.941

Beta-alanine metabolism
1. Aspartate 1-Decarboxylase (ASP1DC), EC 4.1.1.11, 4.1.1.15
   L-aspartate + H+ → beta-alanine + CO2  (cytosol)
   Genes: 457416.3.321.peg

Aminobenzoate degradation
1. Acylamide aminohydrolase (BZAMAH), EC 3.5.1.4
   Benzamide + H2O → benzoate + Ammonium  (cytosol)
   Genes: 457416.3.peg.1655

Transport, extracellular
1. Benzamide diffusion extracellular to periplasm (BZAMtex)
   Benzamide [extracellular space] ⇌ Benzamide [periplasm]

Benzoate degradation
1. 4-carboxymuconolactone decarboxylase (CMLDC), EC 4.1.1.44
   2-Carboxy-2,5-dihydro-5-oxofuran-2-acetate + H+ → 5-Oxo-4,5-dihydrofuran-2-acetate + CO2  (cytosol)
   Genes: 457416.3.peg.886

Cholesterol metabolism
1. Dimethylallyltranstransferase (DMATT), EC 2.5.1.1
   Dimethylallyl diphosphate + Isopentenyl diphosphate → Geranyl diphosphate + Diphosphate  (cytosol)
   Genes: 457416.3.peg.311
2. Geranyltranstransferase (GRTT), EC 2.5.1.10
   Geranyl diphosphate + Isopentenyl diphosphate → Farnesyl diphosphate + Diphosphate  (cytosol)
   Genes: 457416.3.peg.311

Fructose and mannose metabolism
1. D-Fructose 1-Phosphate D-Glyceraldehyde-3-Phosphate-Lyase (FBA2), EC 4.1.2.13
   D-Fructose 1-phosphate ⇌ Dihydroxyacetone phosphate + D-Glyceraldehyde  (cytosol)
   Genes: 457416.3.peg.536

Nucleotide sugar metabolism
1. Glucose-1-Phosphate Thymidylyltransferase (G1PTT), EC 2.7.7.24
   dTTP + D-Glucose 1-phosphate + H+ → dTDP-glucose(2-) + Diphosphate  (cytosol)
2. DTDPglucose 4, 6-Dehydratase (TDPGDH), EC 4.2.1.46
   dTDP-glucose(2-) → dTDP-4-dehydro-6-deoxy-alpha-D-glucose(2-) + H2O  (cytosol)

tRNA Charging
1. glutamyl-tRNA reductase (GLUTRR), EC 1.2.1.70
   L-Glutamyl-tRNA(Glu) + H+ + NADPH → L-Glutamate 1-semialdehyde + NADP+ + tRNA (Glu)  (cytosol)
   Genes: 457416.3.peg.1221
2. Glutamyl-tRNA synthetase (GLUTRS), EC 6.1.1.17
   ATP + L-glutamate + tRNA (Glu) → AMP + L-Glutamyl-tRNA(Glu) + Diphosphate  (cytosol)
   Genes: 457416.3.peg.402

Miscellaneous
1. Carboxylic Acid Dissociation (H2CO3D), EC 4.2.1.1
   CO2 + H2O ⇌ H+ + Bicarbonate  (cytosol)
   Genes: 457416.3.peg.702

Biosynthesis of siderophore group nonribosomal peptides
1. isochorismatase (ICHORT), EC 3.3.2.1
   H2O + Isochorismate → 2,3-Dihydro-2,3-dihydroxybenzoate + Pyruvate  (cytosol)
   Genes: 457416.3.peg.1337

Unassigned
1. Oxaloacetate Decarboxylase (OAADC), EC 1.1.1.38, 1.1.1.40, 4.1.1.-, 4.1.1.3
   H+ + Oxaloacetate → CO2 + Pyruvate  (cytosol)
   Genes: 457416.3.peg.634 and 457416.3.peg.635

Oxidative phosphorylation
1. Inorganic Diphosphatase (PPA), EC 3.6.1.1
   H2O + Diphosphate → H+ + 2 phosphate  (cytosol)
   Genes: 457416.3.peg.386

Selenoamino acid metabolism
1. Selenophosphate Synthase (SELNPS), EC 2.7.9.3
   ATP + H2O + Selenide → AMP + phosphate + Selenophosphate  (cytosol)
   Genes: 457416.3.peg.1542

Sulfur metabolism
1. Thioredoxin reductase (EC 1.8.1.9) (TRDRr)
   H+ + NADPH + Oxidized thioredoxin ⇌ NADP+ + Reduced thioredoxin  (cytosol)